A KEGG organism pathway
Organism: Fragilariopsis cylindrus (Eukaryotes > Protists > Stramenopiles > Diatoms)
Genes are placed on KEGG's reference pathway by orthology. The organism may not use every step.
Only part of this genome's gene assignments is listed here.

## Reactions
  Ammonia => Carbamoyl phosphate. 2 ATP + Ammonia + CO2 + H2O <=> 2 ADP + Orthophosphate + Carbamoyl phosphate (R00149, EC 6.3.4.16). Catalysed by carbamoyl-phosphate synthase (ammonia): Fc_169332 (FRACYDRAFT_169332).
  Ammonia => L-Glutamine. ATP + L-Glutamate + Ammonia <=> ADP + Orthophosphate + L-Glutamine (R00253, EC 6.3.1.2). Catalysed by glutamine synthetase: Fc_149935 (FRACYDRAFT_149935), FRACYDRAFT_228642, Fc_277211 (FRACYDRAFT_277211).
  L-Glutamine => L-Glutamate. 2 L-Glutamate + 2 Oxidized ferredoxin <=> L-Glutamine + 2-Oxoglutarate + 2 Reduced ferredoxin + 2 H+ (R00021, EC 1.4.7.1). Catalysed by glutamate synthase (ferredoxin): FRACYDRAFT_225787.
  L-Glutamate <=> Ammonia. L-Glutamate + NAD+ + H2O <=> 2-Oxoglutarate + Ammonia + NADH + H+ (R00243, EC 1.4.1.2). Catalysed by glutamate dehydrogenase: FRACYDRAFT_209960.
  L-Glutamate <=> Ammonia. L-Glutamate + NADP+ + H2O <=> 2-Oxoglutarate + Ammonia + NADPH + H+ (R00248, EC 1.4.1.13, 1.4.1.4). Catalysed by glutamate dehydrogenase (NADP+): FRACYDRAFT_192073, FRACYDRAFT_209458; glutamate synthase (NADPH) small chain: FRACYDRAFT_207456, FRACYDRAFT_260715.
  L-Glutamine => L-Glutamate. 2 L-Glutamate + NADP+ <=> L-Glutamine + 2-Oxoglutarate + NADPH + H+ (R00114, EC 1.4.1.13). Catalysed by glutamate synthase (NADPH) small chain: FRACYDRAFT_207456, FRACYDRAFT_260715.
  Formamide => Ammonia + Formate. Formamide + H2O <=> Formate + Ammonia (R00524, EC 3.5.1.49). Catalysed by formamidase: FRACYDRAFT_224738.

## Other genes on the map
  FRACYDRAFT_263088: nitrate transporter [K02575]

The pathway described above: Nitrogen metabolism - Fragilariopsis cylindrus
KEGG pathway fcy00910
Class: Metabolism > Energy metabolism
